A KEGG organism pathway
Organism: Erwinia amylovora ATCC 49946 (Prokaryotes > Bacteria > Enterobacteria > Erwinia)
Derived from the reference map by orthology, which does not show that the pathway is active here.

## Reactions
- trans-3-Chloro-2-propene-1-ol => trans-3-Chloroallyl aldehyde. trans-3-Chloro-2-propene-1-ol + NAD+ <=> trans-3-Chloroallyl aldehyde + NADH + H+ (R05233, EC 1.1.1.1). Catalysed by S-(hydroxymethyl)glutathione dehydrogenase / alcohol dehydrogenase: adhC (EAM_2212); alcohol dehydrogenase, propanol-preferring: adhP (EAM_1064).
- cis-3-Chloro-2-propene-1-ol => cis-3-Chloroallyl aldehyde. cis-3-Chloro-2-propene-1-ol + NAD+ <=> cis-3-Chloroallyl aldehyde + NADH + H+ (R05234, EC 1.1.1.1). Catalysed by S-(hydroxymethyl)glutathione dehydrogenase / alcohol dehydrogenase: adhC; alcohol dehydrogenase, propanol-preferring: adhP.

## Compounds on the reference map, across all species
CO2; Acetyl-CoA; Glyoxylate; Formate; Formaldehyde; Acetaldehyde; Glycolate; Oxalate; 3-Oxopropanoate; CO; Ethylene glycol; Acetylene; Dichloromethane; Ethylene; Ethylene oxide; trans-1,3-Dichloropropene; cis-1,3-Dichloropropene; trans-3-Chloro-2-propene-1-ol; cis-3-Chloro-2-propene-1-ol; trans-3-Chloroallyl aldehyde; trans-3-Chloroacrylic acid; cis-3-Chloroacrylic acid; 1,2-Dichloroethane; 2-Chloroethanol; Chloroacetaldehyde; Chloroacetic acid; Tetrachloroethene; Trichloroethene; trans-1,2-Dichloroethene; cis-1,2-Dichloroethene; Vinyl chloride; Trichloroethanol; TCE epoxide; Dichloroacetate; Trichloroacetate; Chloral; cis-3-Chloroallyl aldehyde; 1,1,1-Trichloroethane; 1,1-Dichloroethane; Chloroethane; Chloroethylene oxide; 2-Hydroxyethyl-CoM; 2-Chloro-2-hydroxyethyl-CoM

This pathway is Chloroalkane and chloroalkene degradation - Erwinia amylovora ATCC 49946.
KEGG pathway eay00625
Class: Metabolism > Xenobiotics biodegradation and metabolism

## Related pathways
- Pyruvate metabolism; Glyoxylate and dicarboxylate metabolism; Methane metabolism
